Alanine, aspartate and glutamate metabolism - Methylobacterium fujisawaense
KEGG pathway mfuj00250
Organism: Methylobacterium fujisawaense (Prokaryotes > Bacteria > Alphaproteobacteria > Methylobacterium)
Derived from the reference map by orthology, which does not show that the pathway is active here.
Only part of this genome's gene assignments is listed here.
Class: Metabolism > Amino acid metabolism

## Reactions
- L-Glutamate <=> Ammonia + 2-Oxoglutarate. L-Glutamate + NADP+ + H2O <=> 2-Oxoglutarate + Ammonia + NADPH + H+ (R00248, EC 1.4.1.13). Catalysed by glutamate synthase (NADPH) large chain: gltB (ABC766_10805).
- L-Glutamine + 2-Oxoglutarate => L-Glutamate. 2 L-Glutamate + NADP+ <=> L-Glutamine + 2-Oxoglutarate + NADPH + H+ (R00114, EC 1.4.1.13). Catalysed by glutamate synthase (NADPH) large chain: gltB.
- L-Glutamine => Ammonia + L-Glutamate. L-Glutamine + H2O <=> L-Glutamate + Ammonia (R00256, EC 3.5.1.2, 6.3.5.5). Catalysed by carbamoyl-phosphate synthase large subunit: carB (ABC766_06420); carbamoyl-phosphate synthase small subunit: carA (ABC766_06405); phosphoribosylformylglycinamidine synthase subunit PurQ / glutaminase: purQ (ABC766_17205).
- L-Glutamine => Carbamoyl phosphate. 2 ATP + L-Glutamine + HCO3- + H2O <=> 2 ADP + Orthophosphate + L-Glutamate + Carbamoyl phosphate (R00575, EC 6.3.5.5). Catalysed by carbamoyl-phosphate synthase large subunit: carB; carbamoyl-phosphate synthase small subunit: carA.
- L-Glutamine => D-Glucosamine 6-phosphate. L-Glutamine + D-Fructose 6-phosphate <=> L-Glutamate + D-Glucosamine 6-phosphate (R00768, EC 2.6.1.16). Catalysed by glutamine---fructose-6-phosphate transaminase (isomerizing): glmS (ABC766_27670).
- L-Glutamine => 5-Phosphoribosylamine. 5-Phosphoribosylamine + Diphosphate + L-Glutamate <=> L-Glutamine + 5-Phospho-alpha-D-ribose 1-diphosphate + H2O (R01072, EC 2.4.2.14). Catalysed by amidophosphoribosyltransferase: purF (ABC766_19905).
- (S)-1-Pyrroline-5-carboxylate <=> L-Glutamate. (S)-1-Pyrroline-5-carboxylate + NAD+ + 2 H2O <=> L-Glutamate + NADH + H+ (R00707, EC 1.2.1.88). Catalysed by RHH-type transcriptional regulator, proline utilization regulon repressor / proline dehydrogenase / delta 1-pyrroline-5-carboxylate dehydrogenase: putA (ABC766_24225).
- (S)-1-Pyrroline-5-carboxylate <=> L-Glutamate. (S)-1-Pyrroline-5-carboxylate + NADP+ + 2 H2O <=> L-Glutamate + NADPH + H+ (R00708, EC 1.2.1.88). Catalysed by RHH-type transcriptional regulator, proline utilization regulon repressor / proline dehydrogenase / delta 1-pyrroline-5-carboxylate dehydrogenase: putA.
- L-Alanine => Pyruvate. L-Alanine + Glyoxylate <=> Pyruvate + Glycine (R00369, EC 2.6.1.44). Catalysed by alanine-glyoxylate transaminase / serine-glyoxylate transaminase / serine-pyruvate transaminase: ABC766_21010.
- N6-(1,2-Dicarboxyethyl)-AMP => Fumarate. N6-(1,2-Dicarboxyethyl)-AMP <=> Fumarate + AMP (R01083, EC 4.3.2.2). Catalysed by adenylosuccinate lyase: purB (ABC766_11245).
